Glycolysis / Gluconeogenesis in Halomonas smyrnensis AAD6
Subsystem of EMBL GEMs Halomonas smyrnensis AAD6, a genome-scale metabolic model of Halomonas smyrnensis AAD6. It holds 13 reactions and 24 genes.
The model file names no subsystems; reactions are grouped by the subsystem or pathway that their identifiers have in BiGG, VMH, KEGG or MetaCyc, so a group may be only a fragment of its pathway.

- Ethanol + NADP+ <=> Acetaldehyde + H+ + NADPH in the cytosol. Alcohol dehydrogenase (ethanol, NADP) (EC 1.1.1.1, 1.1.1.184, 1.1.1.2), encoded by WP_016853735.1 or WP_016855327.1.
- D-Glycerate 2-phosphate <=> H2O + Phosphoenolpyruvate in the cytosol. Enolase (EC 4.2.1.11), encoded by WP_016853503.1.
- ADP + H+ + Phosphoenolpyruvate => ATP + Pyruvate in the cytosol. Pyruvate kinase (EC 2.7.1.40), encoded by WP_016855661.1 or WP_016855855.1 or WP_026068348.1 or WP_040478316.1.
- CoA + NAD+ + Pyruvate => Acetyl-CoA + CO2 + NADH in the cytosol. Pyruvate dehydrogenase (EC 2.3.1.12), encoded by WP_016853625.1 and WP_016856037.1 and WP_026068268.1.
- ATP + H2O + Pyruvate => AMP + 2 H+ + Phosphoenolpyruvate + Phosphate in the cytosol. Phosphoenolpyruvate synthase (EC 2.7.9.2), encoded by WP_016854708.1.
- D-Fructose 1,6-bisphosphate <=> Dihydroxyacetone phosphate + Glyceraldehyde 3-phosphate in the cytosol. Fructose-bisphosphate aldolase (EC 4.1.2.13), encoded by WP_016856269.1 or WP_016856276.1.
- Dihydroxyacetone phosphate <=> Glyceraldehyde 3-phosphate in the cytosol. Triose-phosphate isomerase (EC 5.3.1.1), encoded by WP_016853980.1.
- Glyceraldehyde 3-phosphate + NAD+ + Phosphate <=> 3-Phospho-D-glyceroyl phosphate + H+ + NADH in the cytosol. Glyceraldehyde-3-phosphate dehydrogenase (EC 1.2.1.59), encoded by WP_016854581.1 or WP_016855854.1 or WP_016856302.1.
- 3-Phospho-D-glyceroyl phosphate + H+ + NADPH => Glyceraldehyde 3-phosphate + NADP+ + Phosphate in the cytosol. Glyceraldehyde-3-phosphate dehydrogenase (NAD(P)+) (phosphorylating) (EC 1.2.1.59), encoded by WP_016856302.1.
- 3-Phospho-D-glycerate + ATP <=> 3-Phospho-D-glyceroyl phosphate + ADP in the cytosol. Phosphoglycerate kinase (EC 2.7.2.3), encoded by WP_016856270.1.
- ATP + D-Glucose => ADP + D-Glucose 6-phosphate + H+ in the cytosol. Hexokinase (D-glucose:ATP) (EC 2.7.1.2), encoded by WP_016856503.1.
- D-Glucose 6-phosphate <=> D-Fructose 6-phosphate in the cytosol. Glucose-6-phosphate isomerase (EC 5.3.1.9), encoded by WP_016855857.1 or WP_016856116.1.
- D-Glycerate 2-phosphate <=> 3-Phospho-D-glycerate in the cytosol. Phosphoglycerate mutase (EC 5.4.2.12), encoded by WP_016853840.1 or WP_016854142.1 or WP_040477912.1.

Genes: WP_016853735.1, WP_016855327.1, WP_016853503.1, WP_016856269.1, WP_016856276.1, WP_016854581.1, WP_016855854.1, WP_016856302.1, WP_016856503.1, WP_016853625.1, WP_016856037.1, WP_026068268.1, WP_016855857.1, WP_016856116.1, WP_016856270.1, WP_016853840.1, WP_016854142.1, WP_040477912.1, WP_016854708.1, WP_016855661.1, WP_016855855.1, WP_026068348.1, WP_040478316.1, WP_016853980.1